Organism: Natronoflexus pectinivorans. Proteins placed by automatic annotation (unreviewed entries).

Sub-pathway: AMP from IMP
Step 1 of 2: adenylosuccinate synthase (EC 6.3.4.4). Genes: purA (EV194_10831, A0A4R2GGI8)
  IMP + L-aspartate + GTP = N(6)-(1,2-dicarboxyethyl)-AMP + GDP + phosphate + 2 H(+) [RHEA:15753]
Step 2 of 2: adenylosuccinate lyase (EC 4.3.2.2). Genes: EV194_10425 (A0A4R2GJU0)
  (2S)-2-[5-amino-1-(5-phospho-beta-D-ribosyl)imidazole-4-carboxamido]succinate = 5-amino-1-(5-phospho-beta-D-ribosyl)imidazole-4-carboxamide + fumarate [RHEA:23920]
  N(6)-(1,2-dicarboxyethyl)-AMP = fumarate + AMP [RHEA:16853]

Pathway: AMP biosynthesis via de novo pathway (purine metabolism) in Natronoflexus pectinivorans.
